Organism: Physcomitrium patens
Source: MapMan bin assignment (MapMan store resource 542)

MAPKK-kinase (3):
pp3c18_40v3.1, pp3c18_50v3.1, pp3c21_22400v3.1

MAPK-kinase (3):
pp3c10_22760v3.1, pp3c25_9020v3.1, pp3c16_11030v3.1

MAP-kinase (4):
pp3c11_25140v3.1, pp3c1_22480v3.1, pp3c7_4770v3.1, pp3c26_400v3.1

MapMan bin: Cell division > cytokinesis > phragmoplast disassembly > NACK-PQR signalling pathway
Identifier: 13.4.4.1
Parent bin: Cell division > cytokinesis > phragmoplast disassembly
Child terms with annotated genes: Cell division > cytokinesis > phragmoplast disassembly > NACK-PQR signalling pathway > MAPKK-kinase (NPK/ANP) (3); Cell division > cytokinesis > phragmoplast disassembly > NACK-PQR signalling pathway > MAPK-kinase (NQK/ANQ) (3); Cell division > cytokinesis > phragmoplast disassembly > NACK-PQR signalling pathway > MAP-kinase (NRK/MPK) (4)
